Penicillin and cephalosporin biosynthesis - Streptomyces lavendulae subsp. lavendulae
KEGG pathway slx00311
Organism: Streptomyces lavendulae subsp. lavendulae (Prokaryotes > Bacteria > Actinomycetota > Streptomyces)
Derived from the reference map by orthology, which does not show that the pathway is active here.
Class: Metabolism > Biosynthesis of other secondary metabolites

Penicillins (Penams) and cephalosporins (cephems) are beta-lactam antibiotics containing 6-aminopenicillanate (6-APA) and 7-aminocephalosporanate (7-ACA) nuclei, respectively. 6-APA and 7-ACA are key intermediates for a variety of semisynthetic penicillin and cephalosporin derivatives. Penicillins are produced only by fungi, while cephalosporins (including cephamycins) are produced by fungi and bacteria. Both antibiotics are synthesized from L-2-aminoadipate, L-cysteine and L-valine through a common pathway. It starts with the condensation of these three amino acids by the non-ribosomal peptide synthetase to form the tripeptide delta-(L-2-aminoadipyl)-L-cysteinyl-D-valine (ACV). The linear ACV tripeptide is then converted to bicyclic isopenicillin N by isopenicillin N synthase, in which the beta-lactam ring is formed. Isopenicillin N is the branch point of penicillin and cephalosporin pathways.

Reactions:
Isopenicillin N <=> Penicillin N (R04147, EC 5.1.1.17). Catalysed by isopenicillin-N epimerase: cefD2 (SLAV_07070).
Penicillin => 6-Aminopenicillanate. Penicillin + H2O <=> Carboxylate + 6-Aminopenicillanate (R02170, EC 3.5.1.11). Catalysed by penicillin G amidase: acyII (SLAV_12270), quiP (SLAV_22185).
Penicillin => Penicilloic acid. Penicillin + H2O <=> Penicilloic acid (R06363, EC 3.5.2.6). Catalysed by beta-lactamase class A: SLAV_03370.
